Organism: Blastochloris sulfoviridis. Proteins placed by automatic annotation (unreviewed entries).

Sub-pathway: succinyl-CoA from propanoyl-CoA
Step 1 of 3: propionyl-CoA carboxylase (EC 6.4.1.3). Genes: F1193_00310 (A0A5M6I5P7)
  propanoyl-CoA + hydrogencarbonate + ATP = (S)-methylmalonyl-CoA + ADP + phosphate + H(+) [RHEA:23720]

Pathway: propanoyl-CoA degradation (metabolic intermediate metabolism) in Blastochloris sulfoviridis.
